1-deoxy-D-xylulose 5-phosphate biosynthesis in Magnetospirillum gryphiswaldense MSR-1

Class: Metabolic intermediate biosynthesis. Proteins placed by automatic annotation (unreviewed entries).

Sub-pathway: 1-deoxy-D-xylulose 5-phosphate from D-glyceraldehyde 3-phosphate and pyruvate
Step 1 of 1: 1-deoxy-D-xylulose-5-phosphate synthase (EC 2.2.1.7). Genes: dxs (MGMSRv2__1278, V6F1X2)
  D-glyceraldehyde 3-phosphate + pyruvate + H(+) = 1-deoxy-D-xylulose 5-phosphate + CO2 [RHEA:12605]
